A KEGG organism pathway
Organism: Pseudomonas xantholysinigenes (Prokaryotes > Bacteria > other Gammaproteobacteria > Pseudomonas)
Genes are placed on KEGG's reference pathway by orthology. The organism may not use every step.

Reaction sequence 1 (genes listed for only part of it):
1. Palmitoyl-CoA => trans-Hexadec-2-enoyl-CoA. Palmitoyl-CoA + FAD <=> trans-Hexadec-2-enoyl-CoA + FADH2 (R01279, EC 1.3.8.7, 1.3.99.-). Catalysed by acyl-CoA dehydrogenase: HU772_014710; acyl-CoA dehydrogenase: HU772_007420.
2. trans-Hexadec-2-enoyl-CoA <=> (S)-3-Hydroxyhexadecanoyl-CoA. (S)-3-Hydroxyhexadecanoyl-CoA <=> trans-Hexadec-2-enoyl-CoA + H2O (R04738, EC 4.2.1.17). Catalysed by enoyl-CoA hydratase: HU772_012545, HU772_015970; 3-hydroxyacyl-CoA dehydrogenase / enoyl-CoA hydratase / 3-hydroxybutyryl-CoA epimerase / enoyl-CoA isomerase: fadB (HU772_008270).
3. (S)-3-Hydroxyhexadecanoyl-CoA <=> 3-Oxopalmitoyl-CoA. (S)-3-Hydroxyhexadecanoyl-CoA + NAD+ <=> 3-Oxopalmitoyl-CoA + NADH + H+ (R04737, EC 1.1.1.35). Catalysed by 3-hydroxyacyl-CoA dehydrogenase / enoyl-CoA hydratase / 3-hydroxybutyryl-CoA epimerase / enoyl-CoA isomerase: fadB.
4. 3-Oxopalmitoyl-CoA <=> Tetradecanoyl-CoA + Acetyl-CoA. Tetradecanoyl-CoA + Acetyl-CoA <=> CoA + 3-Oxopalmitoyl-CoA (R03991, EC 2.3.1.16). Catalysed by acetyl-CoA acyltransferase: fadA (HU772_008275).
5. Tetradecanoyl-CoA => trans-Tetradec-2-enoyl-CoA. Tetradecanoyl-CoA + FAD <=> trans-Tetradec-2-enoyl-CoA + FADH2 (R03990, EC 1.3.8.7, 1.3.99.-). Catalysed by acyl-CoA dehydrogenase: HU772_014710; acyl-CoA dehydrogenase: HU772_007420.
6. trans-Tetradec-2-enoyl-CoA <=> (S)-3-Hydroxytetradecanoyl-CoA. (S)-3-Hydroxytetradecanoyl-CoA <=> trans-Tetradec-2-enoyl-CoA + H2O (R04740, EC 4.2.1.17). Catalysed by enoyl-CoA hydratase: HU772_012545, HU772_015970; 3-hydroxyacyl-CoA dehydrogenase / enoyl-CoA hydratase / 3-hydroxybutyryl-CoA epimerase / enoyl-CoA isomerase: fadB.
7. (S)-3-Hydroxytetradecanoyl-CoA <=> 3-Oxotetradecanoyl-CoA. (S)-3-Hydroxytetradecanoyl-CoA + NAD+ <=> 3-Oxotetradecanoyl-CoA + NADH (R04739, EC 1.1.1.35). Catalysed by 3-hydroxyacyl-CoA dehydrogenase / enoyl-CoA hydratase / 3-hydroxybutyryl-CoA epimerase / enoyl-CoA isomerase: fadB.
8. 3-Oxotetradecanoyl-CoA <=> Lauroyl-CoA + Acetyl-CoA. Lauroyl-CoA + Acetyl-CoA <=> CoA + 3-Oxotetradecanoyl-CoA (R03858, EC 2.3.1.16). Catalysed by acetyl-CoA acyltransferase: fadA.
9. Lauroyl-CoA => 2-trans-Dodecenoyl-CoA. Lauroyl-CoA + FAD <=> 2-trans-Dodecenoyl-CoA + FADH2 (R03857, EC 1.3.8.7, 1.3.99.-). Catalysed by acyl-CoA dehydrogenase: HU772_014710; acyl-CoA dehydrogenase: HU772_007420.
10. 2-trans-Dodecenoyl-CoA <=> (S)-3-Hydroxydodecanoyl-CoA. (S)-3-Hydroxydodecanoyl-CoA <=> 2-trans-Dodecenoyl-CoA + H2O (R04170, EC 4.2.1.17). Catalysed by enoyl-CoA hydratase: HU772_012545, HU772_015970; 3-hydroxyacyl-CoA dehydrogenase / enoyl-CoA hydratase / 3-hydroxybutyryl-CoA epimerase / enoyl-CoA isomerase: fadB.
11. (S)-3-Hydroxydodecanoyl-CoA <=> 3-Oxododecanoyl-CoA. (S)-3-Hydroxydodecanoyl-CoA + NAD+ <=> 3-Oxododecanoyl-CoA + NADH + H+ (R04741, EC 1.1.1.35). Catalysed by 3-hydroxyacyl-CoA dehydrogenase / enoyl-CoA hydratase / 3-hydroxybutyryl-CoA epimerase / enoyl-CoA isomerase: fadB.
12. 3-Oxododecanoyl-CoA <=> Decanoyl-CoA + Acetyl-CoA. Decanoyl-CoA + Acetyl-CoA <=> CoA + 3-Oxododecanoyl-CoA (R04742, EC 2.3.1.16). Catalysed by acetyl-CoA acyltransferase: fadA.
13. Decanoyl-CoA => trans-Dec-2-enoyl-CoA. Decanoyl-CoA + FAD <=> trans-Dec-2-enoyl-CoA + FADH2 (R04754, EC 1.3.8.7, 1.3.99.-). Catalysed by acyl-CoA dehydrogenase: HU772_014710; acyl-CoA dehydrogenase: HU772_007420.
14. trans-Dec-2-enoyl-CoA <=> (S)-Hydroxydecanoyl-CoA. (S)-Hydroxydecanoyl-CoA <=> trans-Dec-2-enoyl-CoA + H2O (R04744, EC 4.2.1.17). Catalysed by enoyl-CoA hydratase: HU772_012545, HU772_015970; 3-hydroxyacyl-CoA dehydrogenase / enoyl-CoA hydratase / 3-hydroxybutyryl-CoA epimerase / enoyl-CoA isomerase: fadB.
15. (S)-Hydroxydecanoyl-CoA <=> 3-Oxodecanoyl-CoA. Reaction R04743. No gene is listed for this step.
16. 3-Oxodecanoyl-CoA <=> Octanoyl-CoA + Acetyl-CoA. Octanoyl-CoA + Acetyl-CoA <=> CoA + 3-Oxodecanoyl-CoA (R03778, EC 2.3.1.16). Catalysed by acetyl-CoA acyltransferase: fadA.
17. Octanoyl-CoA => trans-Oct-2-enoyl-CoA. Octanoyl-CoA + FAD <=> trans-Oct-2-enoyl-CoA + FADH2 (R03777, EC 1.3.8.7, 1.3.99.-). Catalysed by acyl-CoA dehydrogenase: HU772_014710; acyl-CoA dehydrogenase: HU772_007420.
18. trans-Oct-2-enoyl-CoA <=> (S)-3-Hydroxyoctanoyl-CoA. (S)-3-Hydroxyoctanoyl-CoA <=> trans-Oct-2-enoyl-CoA + H2O (R04746, EC 4.2.1.17). Catalysed by enoyl-CoA hydratase: HU772_012545, HU772_015970; 3-hydroxyacyl-CoA dehydrogenase / enoyl-CoA hydratase / 3-hydroxybutyryl-CoA epimerase / enoyl-CoA isomerase: fadB.
19. (S)-3-Hydroxyoctanoyl-CoA <=> 3-Oxooctanoyl-CoA. (S)-3-Hydroxyoctanoyl-CoA + NAD+ <=> 3-Oxooctanoyl-CoA + NADH + H+ (R04745, EC 1.1.1.35). Catalysed by 3-hydroxyacyl-CoA dehydrogenase / enoyl-CoA hydratase / 3-hydroxybutyryl-CoA epimerase / enoyl-CoA isomerase: fadB.
20. 3-Oxooctanoyl-CoA <=> Hexanoyl-CoA + Acetyl-CoA. Hexanoyl-CoA + Acetyl-CoA <=> CoA + 3-Oxooctanoyl-CoA (R04747, EC 2.3.1.16). Catalysed by acetyl-CoA acyltransferase: fadA.
21. Hexanoyl-CoA => trans-Hex-2-enoyl-CoA. Hexanoyl-CoA + FAD <=> trans-Hex-2-enoyl-CoA + FADH2 (R04751, EC 1.3.8.1, 1.3.8.7, 1.3.99.-). Catalysed by butyryl-CoA dehydrogenase: HU772_015975; acyl-CoA dehydrogenase: HU772_014710; acyl-CoA dehydrogenase: HU772_007420.
22. trans-Hex-2-enoyl-CoA <=> (S)-Hydroxyhexanoyl-CoA. (S)-Hydroxyhexanoyl-CoA <=> trans-Hex-2-enoyl-CoA + H2O (R04749, EC 4.2.1.17). Catalysed by enoyl-CoA hydratase: HU772_012545, HU772_015970; 3-hydroxyacyl-CoA dehydrogenase / enoyl-CoA hydratase / 3-hydroxybutyryl-CoA epimerase / enoyl-CoA isomerase: fadB.
23. (S)-Hydroxyhexanoyl-CoA <=> 3-Oxohexanoyl-CoA. (S)-Hydroxyhexanoyl-CoA + NAD+ <=> 3-Oxohexanoyl-CoA + NADH + H+ (R04748, EC 1.1.1.35). Catalysed by 3-hydroxyacyl-CoA dehydrogenase / enoyl-CoA hydratase / 3-hydroxybutyryl-CoA epimerase / enoyl-CoA isomerase: fadB.
24. 3-Oxohexanoyl-CoA <=> Butanoyl-CoA + Acetyl-CoA. Acetyl-CoA + Butanoyl-CoA <=> CoA + 3-Oxohexanoyl-CoA (R01177, EC 2.3.1.16, 2.3.1.9). Catalysed by acetyl-CoA C-acetyltransferase: HU772_013845, HU772_014530, HU772_015980, HU772_021725, HU772_003985; acetyl-CoA acyltransferase: fadA.
25. Butanoyl-CoA => Crotonoyl-CoA. Butanoyl-CoA + FAD <=> FADH2 + Crotonoyl-CoA (R01175, EC 1.3.8.1, 1.3.8.7, 1.3.99.-). Catalysed by butyryl-CoA dehydrogenase: HU772_015975; acyl-CoA dehydrogenase: HU772_014710; acyl-CoA dehydrogenase: HU772_007420.
26. Crotonoyl-CoA <=> (S)-3-Hydroxybutanoyl-CoA. (S)-3-Hydroxybutanoyl-CoA <=> Crotonoyl-CoA + H2O (R03026, EC 4.2.1.17). Catalysed by enoyl-CoA hydratase: HU772_012545, HU772_015970; 3-hydroxyacyl-CoA dehydrogenase / enoyl-CoA hydratase / 3-hydroxybutyryl-CoA epimerase / enoyl-CoA isomerase: fadB.
27. (S)-3-Hydroxybutanoyl-CoA <=> Acetoacetyl-CoA. (S)-3-Hydroxybutanoyl-CoA + NAD+ <=> Acetoacetyl-CoA + NADH + H+ (R01975, EC 1.1.1.35). Catalysed by 3-hydroxyacyl-CoA dehydrogenase / enoyl-CoA hydratase / 3-hydroxybutyryl-CoA epimerase / enoyl-CoA isomerase: fadB.
28. Acetoacetyl-CoA <=> Acetyl-CoA. 2 Acetyl-CoA <=> CoA + Acetoacetyl-CoA (R00238, EC 2.3.1.16, 2.3.1.9). Catalysed by acetyl-CoA C-acetyltransferase: HU772_013845, HU772_014530, HU772_015980, HU772_021725, HU772_003985; acetyl-CoA acyltransferase: fadA.

Further reactions:
Hexadecanoic acid <=> Palmitoyl-CoA. ATP + Hexadecanoic acid + CoA <=> AMP + Palmitoyl-CoA + Diphosphate (R01280, EC 6.2.1.3). Catalysed by long-chain-fatty-acid---CoA ligase: fadD1 (HU772_017870), fadD2 (HU772_017875).
(S)-3-Hydroxybutanoyl-CoA <=> (R)-3-Hydroxybutanoyl-CoA (R03276, EC 5.1.2.3). Catalysed by 3-hydroxyacyl-CoA dehydrogenase / enoyl-CoA hydratase / 3-hydroxybutyryl-CoA epimerase / enoyl-CoA isomerase: fadB.
Glutaryl-CoA => Crotonoyl-CoA. Glutaryl-CoA + FAD <=> FADH2 + Crotonoyl-CoA + CO2 (R02487, EC 1.3.8.6). Catalysed by glutaryl-CoA dehydrogenase: HU772_024190.
cis,cis-3,6-Dodecadienoyl-CoA <=> trans,cis-Lauro-2,6-dienoyl-CoA (R04756, EC 5.3.3.8). Catalysed by 3-hydroxyacyl-CoA dehydrogenase / enoyl-CoA hydratase / 3-hydroxybutyryl-CoA epimerase / enoyl-CoA isomerase: fadB.
Primary alcohol <=> Aldehyde. Primary alcohol + NAD+ <=> Aldehyde + NADH + H+ (R00623, EC 1.1.1.1). Catalysed by S-(hydroxymethyl)glutathione dehydrogenase / alcohol dehydrogenase: HU772_018870; alcohol dehydrogenase: yiaY (HU772_012025).
Oxidized rubredoxin => Reduced rubredoxin. 2 Reduced rubredoxin + NAD+ + H+ <=> 2 Oxidized rubredoxin + NADH (R02000, EC 1.18.1.1). Catalysed by rubredoxin---NAD+ reductase: HU772_024485.

Compounds on the reference map, across all species:
CoA; Acetyl-CoA; Aldehyde; Butanoyl-CoA; Palmitoyl-CoA; Fatty acid; Primary alcohol; Acyl-carrier protein; Hexadecanoic acid; Acetoacetyl-CoA; Reduced rubredoxin; Oxidized rubredoxin; Glutarate; Hexadecanal; Glutaryl-CoA; Long-chain fatty acid; 1-Hexadecanol; Crotonoyl-CoA; (S)-3-Hydroxybutanoyl-CoA; Alkane; Lauroyl-CoA; Octanoyl-CoA; Tetradecanoyl-CoA; L-Palmitoylcarnitine; 2-trans-Dodecenoyl-CoA; omega-Hydroxy fatty acid; (R)-3-Hydroxybutanoyl-CoA; alpha-Hydroxy fatty acid; (S)-3-Hydroxyhexadecanoyl-CoA; 3-Oxopalmitoyl-CoA; (S)-3-Hydroxytetradecanoyl-CoA; 3-Oxotetradecanoyl-CoA; (S)-3-Hydroxydodecanoyl-CoA; 3-Oxododecanoyl-CoA; (S)-Hydroxydecanoyl-CoA; 3-Oxodecanoyl-CoA; (S)-3-Hydroxyoctanoyl-CoA; 3-Oxooctanoyl-CoA; (S)-Hydroxyhexanoyl-CoA; 3-Oxohexanoyl-CoA; Hexanoyl-CoA; trans-Hex-2-enoyl-CoA; trans-Hexadec-2-enoyl-CoA; trans-Tetradec-2-enoyl-CoA; Decanoyl-CoA; trans-Dec-2-enoyl-CoA; trans-Oct-2-enoyl-CoA; trans,cis-Lauro-2,6-dienoyl-CoA; cis,cis-3,6-Dodecadienoyl-CoA; Long-chain acyl-[acyl-carrier protein]

Name of this pathway: Fatty acid degradation - Pseudomonas xantholysinigenes
KEGG pathway pxn00071
Class: Metabolism > Lipid metabolism

Modules complete in this genome:
beta-Oxidation, acyl-CoA synthesis (M00086)
beta-Oxidation (M00087)

Related pathways:
Citrate cycle (TCA cycle); Fatty acid biosynthesis; Glycerolipid metabolism; Glyoxylate and dicarboxylate metabolism; Butanoate metabolism
